A0A8I5Y501
Organism: Rattus norvegicus (translated from human by orthology)
Identifier: A0A8I5Y501

Regulation collected from pathway and interaction resources:
- Npr1 (Atrial natriuretic peptide receptor 1) acts on A0A8I5Y501 [CellCall, HINT, HPMR, HPRD, PhosphoPoint, SPIKE; PMID 12547834, 1660465, 15911069, 16713569]
- Signalling regulators without a cited paper, each inhibits A0A8I5Y501: A6HDD5, A6J730, Adcyap1, Nppc [Wang]
- Signalling regulators without a cited paper, each activates A0A8I5Y501: A6JD74, Abcc8, Akt1, Atf2, Avp, Edn1, Fgf1, Fos, Jund, Map3k20, Mapk8, Myocd, Nfatc1, Nr3c1, Pkn1, Pnoc, Uts2 [Wang]; Lpar3 [Cui2007, Wang]
- A6HDD5 induces transcription of A0A8I5Y501 [ExTRI, NTNU.Curated; PMID 10075728, 11042197, 11555635, 12023302, 12392994, 12408979, 12692125, 14573514, 14757752, 15158141, 15542826, 15972800, 17468179, 17544441, 17584735, 17927564, 18444963, 20167925, 21930795, 8756621, 9278441, 9312027, 9584153]
- Gata4 (Transcription factor GATA-4) induces transcription of A0A8I5Y501 [ARACNe-GTEx, ExTRI, GEREDB, NTNU.Curated, TFactS, TRRUST, DoRothEA confidence A; PMID 10075728, 10330176, 11382775, 11994297, 14573514, 15542826, 16603706, 17584735, 19546173, 20384792, 20874724, 20931527, 9312027, 9584153]
- A6J1K2 induces transcription of A0A8I5Y501 [ExTRI, JASPAR, SIGNOR, TRRUST, DoRothEA confidence A; PMID 11555635, 14573514, 14978031, 15158141, 17468179, 17584735, 18451335]
- Jun (Transcription factor Jun) induces transcription of A0A8I5Y501 [ExTRI, GEREDB, NTNU.Curated, RegNetwork, TRED, DoRothEA confidence D; PMID 12729799, 1530876, 15961069, 16690042, 8417355, 8507443, 9295358]
- Fos (Protein c-Fos) represses transcription of A0A8I5Y501 [ExTRI, GEREDB, NTNU.Curated, RegNetwork, TRED, TRRUST, DoRothEA confidence A; PMID 1530876, 19538471, 7721415, 8417355, 9403552]
- A6JIQ4 induces transcription of A0A8I5Y501 [ExTRI, NTNU.Curated; PMID 11158291, 16597624, 17468179, 9295358]
- Hand2 (Heart- and neural crest derivatives-expressed protein 2) induces transcription of A0A8I5Y501 [ExTRI, TRRUST, DoRothEA confidence D; PMID 11994297, 12392994, 15485823, 15486975]
- Nr3c1 induces transcription of A0A8I5Y501 [ExTRI, GEREDB, NTNU.Curated; PMID 1835978, 8780246, 9171949]
- A6J730 represses transcription of A0A8I5Y501 [ExTRI, SIGNOR, TRRUST; PMID 15542826, 18805276]
- Sp1 (Transcription factor Sp1) induces transcription of A0A8I5Y501 [ExTRI, NTNU.Curated; PMID 20874724, 9295358]
- Tbx2 represses transcription of A0A8I5Y501 [ExTRI, GEREDB, GOA; PMID 12023302, 15459098]
- A0A8I5ZW83 represses transcription of A0A8I5Y501 [ExTRI, GEREDB, NTNU.Curated; PMID 19729022]
- Ankrd1 represses transcription of A0A8I5Y501 [SIGNOR, TRRUST; PMID 18273862]
- Camta1 induces transcription of A0A8I5Y501 [SIGNOR; PMID 21857646]
- Jund (Transcription factor JunD) represses transcription of A0A8I5Y501 [ExTRI, NTNU.Curated; PMID 16690042]
- Lef1 induces transcription of A0A8I5Y501 [ExTRI, NTNU.Curated; PMID 19799869]
- Myog induces transcription of A0A8I5Y501 [ExTRI, GEREDB, NTNU.Curated; PMID 20384792]
- Nkx2-2 induces transcription of A0A8I5Y501 [TRRUST, DoRothEA confidence D; PMID 14573514]
- Zic3 induces transcription of A0A8I5Y501 [ExTRI, GEREDB, NTNU.Curated, TRRUST, DoRothEA confidence D; PMID 17468179]
- Binding partners, no direction known: A6J690 [HPRD, SPIKE; PMID 16713569]